A KEGG organism pathway
Organism: Virgibacillus pantothenticus (Prokaryotes > Bacteria > Bacilli > Virgibacillus)
Derived from the reference map by orthology, which does not show that the pathway is active here.

Reactions:
- trans,trans-Farnesyl diphosphate => Presqualene diphosphate. 2 trans,trans-Farnesyl diphosphate <=> Diphosphate + Presqualene diphosphate (R00702, EC 2.5.1.21). Catalysed by farnesyl-diphosphate farnesyltransferase: KBP50_16095.
- Presqualene diphosphate => Squalene. Presqualene diphosphate + NADPH + H+ <=> Diphosphate + Squalene + NADP+ (R02872, EC 2.5.1.21). Catalysed by farnesyl-diphosphate farnesyltransferase: KBP50_16095.

The pathway described above: Sesquiterpenoid and triterpenoid biosynthesis - Virgibacillus pantothenticus
KEGG pathway vpt00909
Class: Metabolism > Metabolism of terpenoids and polyketides

Sesquiterpenoids (C15 terpenoids) are a group of terpenoids consisting of three isoprene units. They are derive from farnesyl diphosphate (FPP) and can be cyclized to produce various skeletal structures. Sesquiterpenoid biosynthesis begins with the loss of diphosphate from FPP under the action of sesquiterpene synthesis enzymes, generating an allylic cation that is highly susceptible to intramolecular attacks. Cyclization of the farnesyl cation may take place onto either of the remaining double bonds with the result that 6-, 10-, or 11-membered rings may be formed. Many sesquiterpenoids have been isolated from plants, fungi, marine organisms, and Streptomyces species. This map shows a few examples of acyclic and cyclic sesquiterpenoids.
